# Fructose and mannose metabolism - Cajanus cajan (pigeon pea)
KEGG pathway ccaj00051
Organism: Cajanus cajan (pigeon pea) (Eukaryotes > Plants > Eudicots > Pea family)
Genes are placed on KEGG's reference pathway by orthology. The organism may not use every step.
Class: Metabolism > Carbohydrate metabolism

## GDP-Man biosynthesis, Man => GDP-Man (module M01015, complete in this genome)
Step 1: D-Mannose => D-Mannose 6-phosphate. ATP + D-Mannose <=> ADP + D-Mannose 6-phosphate (R01326, EC 2.7.1.1). Catalysed by hexokinase: 109798736, HXK1 (109799504), 109804264, 109809282, HKL3 (109810524), 109810835, HXK3 (109817366).
Step 2: D-Mannose 6-phosphate <=> D-Mannose 1-phosphate (R01818, EC 5.4.2.8). Catalysed by phosphomannomutase: PMM (109802205).
Step 3: D-Mannose 1-phosphate => GDP-mannose. GTP + D-Mannose 1-phosphate <=> Diphosphate + GDP-mannose (R00885, EC 2.7.7.13). Catalysed by mannose-1-phosphate guanylyltransferase: 109793194, 109793605, 109815185, 109817441.

## GDP-L-Fuc biosynthesis, GDP-Man => GDP-L-Fuc (module M01016, complete in this genome)
Step 1: GDP-mannose => GDP-4-dehydro-6-deoxy-D-mannose. GDP-mannose <=> GDP-4-dehydro-6-deoxy-D-mannose + H2O (R00888, EC 4.2.1.47). Catalysed by GDPmannose 4,6-dehydratase: 109800683.
Step 2: GDP-4-dehydro-6-deoxy-D-mannose => GDP-L-fucose. GDP-L-fucose + NADP+ <=> GDP-4-dehydro-6-deoxy-D-mannose + NADPH + H+ (R05692, EC 1.1.1.271). Catalysed by GDP-L-fucose synthase: 109814891.

## Further reactions
* D-Fructose 6-phosphate <=> D-Mannose 6-phosphate. D-Mannose 6-phosphate <=> D-Fructose 6-phosphate (R00772, EC 5.3.1.8). Catalysed by mannose-6-phosphate isomerase: 109787821, 109806111.
* D-Fructose => D-Fructose 6-phosphate. ATP + D-Fructose <=> ADP + D-Fructose 6-phosphate (R00760, EC 2.7.1.1, 2.7.1.4). Catalysed by hexokinase: 109798736, HXK1, 109804264, 109809282, HKL3, 109810835, HXK3; fructokinase: 109789647, 109793723, 109795244, 109800154, 109802702, 109805581, 109819130.
* D-Fructose 6-phosphate => D-Fructose 1,6-bisphosphate. ATP + D-Fructose 6-phosphate <=> ADP + D-Fructose 1,6-bisphosphate (R00756, EC 2.7.1.11). Catalysed by 6-phosphofructokinase 1: 109796204, 109799663, 109801373, PFK1 (109804172), 109805226, 109807871, 109808294, PFK2 (109811331), 109818373.
* D-Fructose 1,6-bisphosphate => D-Fructose 6-phosphate. D-Fructose 1,6-bisphosphate + H2O <=> D-Fructose 6-phosphate + Orthophosphate (R00762, EC 3.1.3.11). Catalysed by fructose-1,6-bisphosphatase I: 109803600, 109805066, 109812546, HCEF1 (109814870), 109817292.
* D-Fructose 6-phosphate <=> D-Fructose 1,6-bisphosphate. Diphosphate + D-Fructose 6-phosphate <=> Orthophosphate + D-Fructose 1,6-bisphosphate (R00764, EC 2.7.1.90). Catalysed by diphosphate-dependent phosphofructokinase: 109800261, 109804407, 109808960.
* D-Fructose 1,6-bisphosphate <=> D-Glyceraldehyde 3-phosphate. D-Fructose 1,6-bisphosphate <=> Glycerone phosphate + D-Glyceraldehyde 3-phosphate (R01068, EC 4.1.2.13). Catalysed by fructose-bisphosphate aldolase, class I: PDE345 (109788498), 109790705, 109796970, 109798517, 109801978, 109805018, 109808965, 109818034.
* D-Glyceraldehyde 3-phosphate <=> Glycerone phosphate (R01015, EC 5.3.1.1). Catalysed by triosephosphate isomerase (TIM): TIM (109797724), TPI (109806686).
* beta-D-Fructose 2,6-bisphosphate => D-Fructose 6-phosphate. beta-D-Fructose 2,6-bisphosphate + H2O <=> D-Fructose 6-phosphate + Orthophosphate (R00763, EC 3.1.3.46). Catalysed by 6-phosphofructo-2-kinase / fructose-2,6-biphosphatase 3: F2KP (109814770), 109816025.
* D-Fructose 1-phosphate <=> Glycerone phosphate + D-Glyceraldehyde (R02568, EC 4.1.2.13). Catalysed by fructose-bisphosphate aldolase, class I: PDE345, 109790705, 109796970, 109798517, 109801978, 109805018, 109808965, 109818034.
* beta-D-Fructose 2,6-bisphosphate => beta-D-Fructose 6-phosphate. beta-D-Fructose 2,6-bisphosphate + H2O <=> beta-D-Fructose 6-phosphate + Orthophosphate (R02731, EC 3.1.3.46). Catalysed by 6-phosphofructo-2-kinase / fructose-2,6-biphosphatase 3: F2KP, 109816025.
* 1,4-beta-D-Mannan => D-Mannose. 1,4-beta-D-Mannan + (n-1) H2O <=> n D-Mannose (R01332, EC 3.2.1.78). Catalysed by mannan endo-1,4-beta-mannosidase: 109790032, 109790376, 109795817, 109797032, 109798541, 109800867, 109801835, 109809602, 109810358, 109811967, 109816865.
* ADP-mannose => D-Mannose 1-phosphate. ADP-mannose + H2O <=> AMP + D-Mannose 1-phosphate (R02677, EC 3.6.1.21). Catalysed by ADP-sugar diphosphatase: NUDX14 (109809425).
* D-Sorbitol <=> D-Fructose. D-Sorbitol + NAD+ <=> D-Fructose + NADH + H+ (R00875, EC 1.1.1.14). Catalysed by L-iditol 2-dehydrogenase: 109789245.
* alpha-D-Glucose <=> D-Fructose (R00878, EC 5.3.1.5). Catalysed by xylose isomerase: 109808757.

## Modules complete in this genome
* Ascorbate biosynthesis, plants, fructose-6P => ascorbate (M00114)
* GDP-L-Fuc biosynthesis, GDP-Man => GDP-L-Fuc (M01016)
* GDP-Man biosynthesis, Man => GDP-Man (M01015)
* GDP-Man biosynthesis, Fru-6P => GDP-Man (M01000)
